# Tryptophan metabolism - Anaerolineaceae bacterium oral taxon 439
KEGG pathway abao00380
Organism: Anaerolineaceae bacterium oral taxon 439 (Prokaryotes > Bacteria > Chloroflexota > unclassified Anaerolineaceae)
Projected from a reference pathway through KEGG orthologs, so not all of it need apply to this organism.
Class: Metabolism > Amino acid metabolism

Reactions:
2-Oxoadipate => Glutaryl-CoA. 2-Oxoadipate + CoA + NAD+ <=> Glutaryl-CoA + CO2 + NADH + H+ (R01933, EC 1.2.1.-). Catalysed by dihydrolipoyl dehydrogenase: BEQ56_00570.
Acetoacetyl-CoA => Acetyl-CoA. 2 Acetyl-CoA <=> CoA + Acetoacetyl-CoA (R00238, EC 2.3.1.9). Catalysed by acetyl-CoA C-acetyltransferase: BEQ56_05250, BEQ56_10120, BEQ56_02385.
